MAPK signaling pathway - fly - Chionomys nivalis (European snow vole)
KEGG pathway cnl04013
Organism: Chionomys nivalis (European snow vole) (Eukaryotes > Animals > Mammals > Rodents)
The steps and any description are KEGG's general ones. This genome's genes are matched to them by orthology.
Only part of this genome's gene assignments is listed here.
Class: Environmental Information Processing > Signal transduction

## Interactions and regulation (reference wiring, genes placed by orthology)
- Egfr activates Shc1.
- Shc1 activates Sos2/Sos1.
- Sos2/Sos1 activates Kras.
- Kras activates Braf.
- Braf binds Ywhab group (Ywhab, Ywhaq, Ywhaz, 130872913 [YWHAB_Q_Z]).
- Braf phosphorylates Map2k1.
- Map2k1 phosphorylates Mapk1/Mapk3.
- Mapk1/Mapk3 inhibits Cic and Etv6/130867472 [ETV6_7] by phosphorylation.
- Mapk1/Mapk3 phosphorylates Ets1.
- Ets1 induces expression of Prox1.
- Cic represses expression of Nr2e1.
- Etv6/130867472 [ETV6_7] represses expression of Prox1.
- Rasa1 inhibits Kras.
- Ros1 activates Grb2 and Ptpn11.
- Grb2 activates Sos2/Sos1.
- Ptpn11 activates Grb2.
- Spry2 inhibits Grb2.
- Spry2 activates Rasa3.
- Rasa3 inhibits Kras.
- Ppp2cb/Ppp2ca/130886701 [PPP2C] dephosphorylates Ksr2 and Braf.
- Ksr2 binds Ywhab group.
- Cnksr2 activates Braf.
- Cnksr2 binds Samd10/Samd12.
- Ipo7 activates Mapk1/Mapk3.
- Xpo1 inhibits Etv6/130867472 [ETV6_7].
- Siah1 binds Tbl1xr1/130867386 [TBL1].
- Siah1 activates Ube2d1 group (Ube2d1, Ube2d4, Ube2d2, Ube2d3, 130867350 [UBE2D], 130875391 [UBE2D], 130888494 [UBE2D]).
- Frk phosphorylates Dok2.
- Src phosphorylates Dok2.
- Tec phosphorylates Dok2.
- Rreb1 inhibits Jun.
- Jun induces expression of Bmp4, Pfn2 group (Pfn2, Pfn1, Pfn4, Pfn3, 130868444 [PFN]) and Dusp10.
- Dusp10 inhibits Mapk8/Mapk10/Mapk9 by dephosphorylation.
- Mapk8/Mapk10/Mapk9 phosphorylates Jun.
- Mapk8/Mapk10/Mapk9 inhibits Etv6/130867472 [ETV6_7] by phosphorylation.
- Etv6/130867472 [ETV6_7] represses expression of Bmp4, Pfn2 group and Dusp10.
- Rac1 activates Map3k9.
- Map3k9 phosphorylates Map2k7.
- Map2k7 phosphorylates Mapk8/Mapk10/Mapk9.
- Ppm1b inhibits Map3k9 and Map3k7 by dephosphorylation.
- Map3k7 phosphorylates Map2k7 and Map2k4.
- Map2k4 phosphorylates Mapk8/Mapk10/Mapk9.
- Strn4/Strn/Strn3 binds Mapk8/Mapk10/Mapk9, Map2k7 and Jun.
- Cyld activates Traf6.
- Traf6 binds Map3k7.
- Tab2 binds Traf6 and Map3k7.
- Map3k4 phosphorylates Map2k3.
- Map2k3 phosphorylates Mapk12 group (Mapk12, Mapk11, Mapk14, Mapk13).
- Mapk12 group phosphorylates Atf2 and Mef2a.
- Mapk12 group indirectly induces expression of Tbx2.
- Atf2 induces expression of Duox1/Duox2.
- Mef2a induces expression of Sod2.
- Map3k5 phosphorylates Map2k3.
- Map3k7 phosphorylates Map2k3.
- Map3k9 phosphorylates Map2k3.
- Bmp4 activates Bmpr1b.
- Bmpr1b acts indirectly on Mapk12 group.

## Genes
- Ets1 (130873416): C-ets-1 [K02678]
- Sos2 (130882494): son of sevenless [K03099]
- Sos1 (130889027): son of sevenless [K03099]
- Traf6 (130881493): TNF receptor-associated factor 6 [K03175; EC 2.3.2.27]
- 130867472: ETS translocation variant 6/7 [K03211]
- Etv6 (130884943): ETS translocation variant 6/7 [K03211]
- Rasa1 (130887288): Ras GTPase-activating protein 1 [K04352]
- Egfr (130875410): epidermal growth factor receptor [K04361; EC 2.7.10.1]
- Grb2 (130878630): growth factor receptor-bound protein 2 [K04364]
- Braf (130870539): B-Raf proto-oncogene serine/threonine-protein kinase [K04365; EC 2.7.11.1]
- Map2k1 (130872680): mitogen-activated protein kinase kinase 1 [K04368; EC 2.7.12.2]
- Mapk1 (130870805): mitogen-activated protein kinase 1/3 [K04371; EC 2.7.11.24]
- Mapk3 (130879475): mitogen-activated protein kinase 1/3 [K04371; EC 2.7.11.24]
- Ppp2cb (130862976): serine/threonine-protein phosphatase 2A catalytic subunit [K04382; EC 3.1.3.16]
- Ppp2ca (130877471): serine/threonine-protein phosphatase 2A catalytic subunit [K04382; EC 3.1.3.16]
- 130886701: serine/threonine-protein phosphatase 2A catalytic subunit [K04382; EC 3.1.3.16]
- Rac1 (130871553): Ras-related C3 botulinum toxin substrate 1 [K04392]
- Tab2 (130866913): TAK1-binding protein 2 [K04404]
- Map3k9 (130882385): mitogen-activated protein kinase kinase kinase 9 [K04417; EC 2.7.11.25]
- Map3k5 (130864650): mitogen-activated protein kinase kinase kinase 5 [K04426; EC 2.7.11.25]
- Map3k7 (130888034): mitogen-activated protein kinase kinase kinase 7 [K04427; EC 2.7.11.25]
- Map3k4 (130864760): mitogen-activated protein kinase kinase kinase 4 [K04428; EC 2.7.11.25]
- Map2k4 (130877305): mitogen-activated protein kinase kinase 4 [K04430; EC 2.7.12.2]
- Map2k7 (130871208): mitogen-activated protein kinase kinase 7 [K04431; EC 2.7.12.2]
- Map2k3 (130878137): mitogen-activated protein kinase kinase 3 [K04432; EC 2.7.12.2]
- Mapk8 (130874297): mitogen-activated protein kinase 8/9/10 (c-Jun N-terminal kinase) [K04440; EC 2.7.11.24]
- Mapk10 (130875479): mitogen-activated protein kinase 8/9/10 (c-Jun N-terminal kinase) [K04440; EC 2.7.11.24]
- Mapk9 (130876768): mitogen-activated protein kinase 8/9/10 (c-Jun N-terminal kinase) [K04440; EC 2.7.11.24]
- Mapk12 (130888470): p38 MAP kinase [K04441; EC 2.7.11.24]
- Mapk11 (130888694): p38 MAP kinase [K04441; EC 2.7.11.24]
- Mapk14 (130890476): p38 MAP kinase [K04441; EC 2.7.11.24]
- Mapk13 (130890636): p38 MAP kinase [K04441; EC 2.7.11.24]
- Jun (130884233): transcription factor AP-1 [K04448]
- Atf2 (130864646): cyclic AMP-dependent transcription factor ATF-2 [K04450]
- Ppm1b (130885357): protein phosphatase 1B [K04461; EC 3.1.3.16]
- Siah1 (130863309): E3 ubiquitin-protein ligase SIAH1 [K04506; EC 2.3.2.27]
- Tbl1xr1 (130865847): transducin (beta)-like 1 [K04508]
- 130867386: transducin (beta)-like 1 [K04508]
- Sod2 (130870183): superoxide dismutase, Fe-Mn family [K04564; EC 1.15.1.1]
- Bmp4 (130885356): bone morphogenetic protein 4 [K04662]
- Ros1 (130869657): proto-oncogene tyrosine-protein kinase ROS [K05088; EC 2.7.10.1]
- Src (130881201): tyrosine-protein kinase Src [K05704; EC 2.7.10.2]
- Pfn2 (130865931): profilin [K05759]
- 130868444: profilin [K05759]
- Pfn1 (130877623): profilin [K05759]
- Pfn4 (130877915): profilin [K05759]
- Pfn3 (130886224): profilin [K05759]
- Shc1 (130889391): SHC-transforming protein 1 [K06279]
- Ube2d1 (130861990): ubiquitin-conjugating enzyme E2 D [K06689; EC 2.3.2.23]
- 130867350: ubiquitin-conjugating enzyme E2 D [K06689; EC 2.3.2.23]
- 130875391: ubiquitin-conjugating enzyme E2 D [K06689; EC 2.3.2.23]
- Ube2d4 (130875509): ubiquitin-conjugating enzyme E2 D [K06689; EC 2.3.2.23]
- Ube2d2 (130886840): ubiquitin-conjugating enzyme E2 D [K06689; EC 2.3.2.23]
- 130888494: ubiquitin-conjugating enzyme E2 D [K06689; EC 2.3.2.23]
- Ube2d3 (130889309): ubiquitin-conjugating enzyme E2 D [K06689; EC 2.3.2.23]
- Ptpn11 (130871063): tyrosine-protein phosphatase non-receptor type 11 [K07293; EC 3.1.3.48]
- Tec (130875651): tyrosine-protein kinase Tec [K07364; EC 2.7.10.2]
- Kras (130872316): GTPase KRas [K07827]
- Nr2e1 (130869769): nuclear receptor subfamily 2 group E member 1 [K08545]
- Cyld (130863498): ubiquitin carboxyl-terminal hydrolase CYLD [K08601; EC 3.4.19.12]
- Frk (130869766): fyn-related kinase [K08892; EC 2.7.10.2]
- Mef2a (130865470): MADS-box transcription enhancer factor 2A [K09260]
- Tbx2 (130878314): T-box protein 2 [K10176]
- Rasa3 (130862878): Ras GTPase-activating protein 3 [K12380]
- Duox1 (130881140): dual oxidase [K13411; EC 1.6.3.1, 1.11.1.-]
- Duox2 (130881418): dual oxidase [K13411; EC 1.6.3.1, 1.11.1.-]
- Bmpr1b (130889473): bone morphogenetic protein receptor type-1B [K13578; EC 2.7.11.30]
- Xpo1 (130875763): exportin-1 [K14290]
- 130872913: 14-3-3 protein beta/theta/zeta [K16197]
- Ywhab (130881231): 14-3-3 protein beta/theta/zeta [K16197]
- Ywhaq (130885101): 14-3-3 protein beta/theta/zeta [K16197]
- Ywhaz (130888665): 14-3-3 protein beta/theta/zeta [K16197]
- Spry2 (130885095): protein sprouty homolog 2 [K17383]
- Cnksr2 (130867226): connector enhancer of kinase suppressor of Ras 2 [K17536]
- Strn4 (130869812): striatin 1/3/4 [K17608]
- Strn (130872478): striatin 1/3/4 [K17608]
- Strn3 (130883034): striatin 1/3/4 [K17608]
- Ksr2 (130871494): kinase suppressor of Ras 2 [K18529; EC 2.7.11.1]
- Rreb1 (130885716): ras-responsive element-binding protein 1 [K20210]
- Prox1 (130874426): prospero homeobox 1 [K20211]
- Dusp10 (130874098): dual specificity protein phosphatase 10 [K20216; EC 3.1.3.16, 3.1.3.48]
- Ipo7 (130879294): importin-7 [K20223]
- Cic (130870254): capicua transcriptional repressor [K20225]
- Dok2 (130885003): docking protein 2 [K20234]
- Samd10 (130881194): sterile alpha motif domain-containing protein 10/12 [K28209]
- Samd12 (130888757): sterile alpha motif domain-containing protein 10/12 [K28209]
